Glycine cleavage in Parabacteroides distasonis ATCC 8503

Genome GCF_000012845.1 (Bacteroidota); 5 of 5 orthologous groups present.

- GcvP1, Glycine cleavage system protein P (pyridoxal-binding), N-terminal domain (COG0403; EC 1.4.4.2): BDI_RS02315 (WP_011966022.1, 950 aa)
  N(6)-[(R)-lipoyl]-L-lysyl-[glycine-cleavage complex H protein] + glycine + H(+) = N(6)-[(R)-S(8)-aminomethyldihydrolipoyl]-L-lysyl-[glycine-cleavage complex H protein] + CO2
- GcvP2, Glycine cleavage system protein P (pyridoxal-binding), C-terminal domain (COG1003; EC 1.4.4.2): BDI_RS02315 (WP_011966022.1, 950 aa)
  N(6)-[(R)-lipoyl]-L-lysyl-[glycine-cleavage complex H protein] + glycine + H(+) = N(6)-[(R)-S(8)-aminomethyldihydrolipoyl]-L-lysyl-[glycine-cleavage complex H protein] + CO2
- GcvT, Glycine cleavage system protein T (aminomethyltransferase) (COG0404; EC 2.1.2.10): BDI_RS01565 (WP_011965962.1, 361 aa)
  N(6)-[(R)-S(8)-aminomethyldihydrolipoyl]-L-lysyl-[protein] + (6S)-5,6,7,8-tetrahydrofolate = N(6)-[(R)-dihydrolipoyl]-L-lysyl-[protein] + (6R)-5,10-methylene-5,6,7,8-tetrahydrofolate + NH4(+)
- GcvH, Glycine cleavage system protein H (lipoate-binding) (COG0509): BDI_RS15835 (WP_008773046.1, 126 aa)
- Lpd, Dihydrolipoyl dehydrogenase (COG1249; EC 1.8.1.4): BDI_RS03200 (WP_011966107.1, 459 aa), BDI_RS03420 (WP_005862949.1, 449 aa), BDI_RS15230 (WP_005860301.1, 448 aa)
  N(6)-[(R)-dihydrolipoyl]-L-lysyl-[protein] + NAD(+) = N(6)-[(R)-lipoyl]-L-lysyl-[protein] + NADH + H(+)
